Gut microbiome atlas model msp_2211: Exchange and demand reactions
Organism: unclassified Ruminococcus (metagenomic species pangenome msp_2211)
112 reactions.

Boundary reactions, boundary, both ways: Cl-; Cu2+; Mg; Ca2+; H2O; H2; Fe2+; fe3; L-Alanine; L-Arginine; L-Asparagine; L-Aspartate; L-Cysteine; L-Glutamate; L-Glutamine; L-Histidine; L-Isoleucine; L-Leucine; L-Lysine; L-Methionine; L-Phenylalanine; L-Threonine; L-Tryptophan; L-Tyrosine; L-Valine; Glycine; L-Proline; Mn2+; Co2+; Folate; H+; Zn2+; L-Serine.

Boundary reactions, boundary, closed by default: Sulfate; NH3; O2; H2S; BIOT; Cytidine; D-Alanine; Deoxyguanosine; Deoxyinosine; Deoxyuridine; Glycerol; GSH; Guanine; Homocysteine; L-Inositol; Ornithine; PPi; XAN; 5'-Deoxyadenosine; Calomide; Cbl; Citrate; Cys-Gly; Glycolaldehyde; PM; Putrescine; Sorbitol; Spermidine; Taurine; Thiamin; Adenine; Nicotinamide; D-Glutamate; Siroheme; Menaquinone 7; 2-Demethylmenaquinone 8; Menaquinone 8; Ubiquinone-8; Nicotinamide ribonucleotide; 1,2-Diacyl-sn-glycerol dioctadecanoyl; Amylose; Melitose; H2O2; Sulfite.

Boundary reactions, boundary, leaves the system: Biomass; D-Lactate; Formate; Propionate; CO2; Acetate; Succinate; Choline; Acetoacetate; Fumarate; indol; Isovaleric acid.

Boundary reactions, boundary, enters the system: Phosphate; D-Glucose; Adenosine; AMP; Deoxyadenosine; D-Ribose; Heme; HYXN; Inosine; LACT; Maltose; Niacin; Pyridoxal; Riboflavin; Sucrose; Uracil; Uridine; PAN; D-Fructose; D-Mannose; beta D-Galactose; Starch; Melibiose.